MapMan bin: Photosynthesis > photophosphorylation > photosystem II > PS-II complex > component PsbL
Species: Lupinus albus
Database: MapMan bin assignment (PLAZA 5.0)
Identifier: 1.1.1.2.6
Parent bin: Photosynthesis > photophosphorylation > photosystem II > PS-II complex

Genes assigned to this bin (1):
- Lalb_Chr23g0274491
